CTP biosynthesis via de novo pathway in Allofranklinella schreckenbergeri

Class: Pyrimidine metabolism. Proteins placed by automatic annotation (unreviewed entries).

Sub-pathway: UDP from UMP (UMPK route)
Step 1 of 1: UMP kinase (EC 2.7.4.22). Genes: pyrH (EBQ25_06080, A0A3M6QAQ9)
  UMP + ATP = UDP + ADP [RHEA:24400]

Sub-pathway: CTP from UDP
Step 2 of 2: CTP synthase (glutamine hydrolyzing) (EC 6.3.4.2). Genes: pyrG (EBQ25_05300, A0A3M6QDA8)
  UTP + L-glutamine + ATP + H2O = CTP + L-glutamate + ADP + phosphate + 2 H(+) [RHEA:26426]
  L-glutamine + H2O = L-glutamate + NH4(+) [RHEA:15889]
  UTP + NH4(+) + ATP = CTP + ADP + phosphate + 2 H(+) [RHEA:16597]
